Folate metabolism in Eubacterium oxidoreducens DSM 3217
Subsystem of AGORA2 Eubacterium oxidoreducens DSM 3217, a genome-scale metabolic model of Eubacterium oxidoreducens DSM 3217, version 2.01. It holds 20 reactions and 13 genes.

1. 4-amino-4-deoxychorismate synthase, EC 2.6.1.85
   chorismate + L-glutamine => 4-amino-4-deoxychorismate + L-glutamate  (cytosol)
   Genes: BLS20_RS02840

2. dihydrofolate synthase, EC 6.3.2.12
   ATP + Dihydropteroate + L-glutamate => ADP + 7,8-Dihydrofolate + proton + hydrogenphosphate  (cytosol)
   Genes: (BLS20_RS07620 or BLS20_RS10295) and (BLS20_RS10295 or BLS20_RS07620)

3. dihydrofolate reductase, EC 1.5.1.3
   7,8-Dihydrofolate + Nicotinamide adenine dinucleotide phosphate <=> Folate + Nicotinamide adenine dinucleotide phosphate - reduced  (cytosol)
   Genes: BLS20_RS09585

4. Dihydrofolate Reductase, EC 1.5.1.3
   7,8-Dihydrofolate + proton + Nicotinamide adenine dinucleotide phosphate - reduced <=> Nicotinamide adenine dinucleotide phosphate + 5,6,7,8-Tetrahydrofolate  (cytosol)
   Genes: BLS20_RS09585

5. TetrahydrofolateL-glutamate gamma-ligase (ADP-forming), EC 6.3.2.17
   ATP + L-glutamate + 5,6,7,8-Tetrahydrofolate => ADP + proton + hydrogenphosphate + Tetrahydrofolyl-[Glu](2)  (cytosol)
   Genes: (BLS20_RS10295 or BLS20_RS07620) and (BLS20_RS10295 or BLS20_RS07620)

6. Formate-Tetrahydrofolate Ligase, EC 6.3.2.17
   ATP + Formate + 5,6,7,8-Tetrahydrofolate => 10-Formyltetrahydrofolate + ADP + hydrogenphosphate  (cytosol)
   Genes: BLS20_RS05835

7. Folylpolyglutamate Synthetase (10Fthf), EC 6.3.2.17
   10-Formyltetrahydrofolate + ATP + 4 L-glutamate => 10-formyltetrahydrofolate-[Glu](5) + ADP + 3 Water + proton + hydrogenphosphate  (cytosol)
   Genes: (BLS20_RS07620 or BLS20_RS10295) and (BLS20_RS10295 or BLS20_RS07620)

8. Methenyltetrahydrofolate Cyclohydrolase, EC 3.5.4.9
   Water + 5,10-Methenyltetrahydrofolate <=> 10-Formyltetrahydrofolate + proton  (cytosol)
   Genes: BLS20_RS05835 or (BLS20_RS05905 and BLS20_RS05905)

9. Meso-diaminopimelate D-dehydrogenase, EC 1.4.1.16
   meso-2,6-Diaminoheptanedioate + Water + Nicotinamide adenine dinucleotide phosphate <=> proton + L-2-Amino-6-oxopimelate + Nicotinamide adenine dinucleotide phosphate - reduced + Ammonium  (cytosol)
   Genes: BLS20_RS01930

10. dihydropteroate synthase, EC 2.5.1.15
   2-Amino-4-hydroxy-6-hydroxymethyl-7,8-dihydropteridine + 4-Aminobenzoate => Dihydropteroate + Water  (cytosol)
   Genes: BLS20_RS10285

11. Formiminotetrahydrofolate Cyclodeaminase (Ec 4.3.1.4), EC 3.2.1.18
   5-Formiminotetrahydrofolate + 2 proton <=> 5,10-Methenyltetrahydrofolate + Ammonium  (cytosol)
   Genes: BLS20_RS05900

12. Methylenetetrahydrofolate Dehydrogenase (NADP), EC 1.5.1.5
   5,10-Methylenetetrahydrofolate + Nicotinamide adenine dinucleotide phosphate <=> 5,10-Methenyltetrahydrofolate + Nicotinamide adenine dinucleotide phosphate - reduced  (cytosol)
   Genes: BLS20_RS05905 and BLS20_RS05905

13. 5-Formethyltetrahydrofolate Cyclo-Ligase, EC 6.3.3.2
   5-formyltetrahydrofolate(2-) + ATP => ADP + 5,10-Methenyltetrahydrofolate + hydrogenphosphate  (cytosol)
   Genes: BLS20_RS02080

14. 2-amino-4-hydroxy-6-hydroxymethyldihydropteridine diphosphokinase, EC 2.7.6.3
   2-Amino-4-hydroxy-6-hydroxymethyl-7,8-dihydropteridine + ATP => 2-Amino-4-hydroxy-6-hydroxymethyl-7,8-dihydropteridine diphosphate + AMP + proton  (cytosol)
   Genes: BLS20_RS10280

15. dihydropteroate synthase, EC 2.5.1.15
   2-Amino-4-hydroxy-6-hydroxymethyl-7,8-dihydropteridine diphosphate + 4-Aminobenzoate => Dihydropteroate + Diphosphate  (cytosol)
   Genes: BLS20_RS10285

16. methylenetetrahydrofolate reductase NADPH2, EC 1.5.1.20
   5-Methyltetrahydrofolate + Nicotinamide adenine dinucleotide phosphate <=> 2 proton + 5,10-Methylenetetrahydrofolate + Nicotinamide adenine dinucleotide phosphate - reduced  (cytosol)
   Genes: BLS20_RS04780

17. GTP 7, 8-8, 9-Dihydrolase, EC 3.5.4.16
   GTP + Water => Formamidopyrimidine nucleoside triphosphate  (cytosol)
   Genes: BLS20_RS01415

18. Formamidopyrimidine Nucleoside Triphosphate 7, 8-8, 9-Dihydrolase, EC 3.5.4.16
   Formamidopyrimidine nucleoside triphosphate + Water => 2,5-Diaminopyrimidine nucleoside triphosphate + Formate + proton  (cytosol)
   Genes: BLS20_RS01415

19. GTP 7, 8-8, 9-Dihydrolase, EC 3.5.4.16
   2,5-Diaminopyrimidine nucleoside triphosphate => 2,5-Diamino-6-(5-triphosphoryl-3,4-trihydroxy-2-oxopentyl)- amino-4-oxopyrimidine  (cytosol)
   Genes: BLS20_RS01415

20. 2-Amino-4-Hydroxy-6- (Erythro-1, 2, 3-Trihydroxypropyl) Dihydropteridine Triphosphate 7, 8-8, 9-Dihydrolase, EC 3.5.4.16
   7,8-dihydroneopterin 3-triphosphate(4-) + Water => 2,5-Diamino-6-(5-triphosphoryl-3,4-trihydroxy-2-oxopentyl)- amino-4-oxopyrimidine  (cytosol)
   Genes: BLS20_RS01415